Ascorbate and aldarate metabolism - Gluconobacter thailandicus
KEGG pathway gti00053
Organism: Gluconobacter thailandicus (Prokaryotes > Bacteria > Alphaproteobacteria > Gluconobacter)
Genes are placed on KEGG's reference pathway by orthology. The organism may not use every step.
Class: Metabolism > Carbohydrate metabolism

UDP-GlcA/GalA biosynthesis, UDP-Glc => UDP-GlcA => UDP-GalA (module M00999, complete in this genome):
(1) UDP-glucose => UDP-glucuronate. UDP-glucose + H2O + 2 NAD+ <=> UDP-glucuronate + 2 NADH + 2 H+ (R00286, EC 1.1.1.22). Catalysed by UDPglucose 6-dehydrogenase: FXF46_05005.
(2) UDP-glucuronate <=> UDP-D-galacturonate (R01385, EC 5.1.3.6). Catalysed by UDP-glucuronate 4-epimerase: FXF46_06245.

Further reactions:
L-Gulonate <=> L-Gulono-1,4-lactone. L-Gulono-1,4-lactone + H2O <=> L-Gulonate (R02933, EC 3.1.1.17). Catalysed by gluconolactonase: FXF46_03575.
L-Galactose => L-Galactono-1,4-lactone. L-Galactose + NAD+ <=> L-Galactono-1,4-lactone + NADH + H+ (R07675, EC 1.1.1.122). Catalysed by D-threo-aldose 1-dehydrogenase: FXF46_13310.
D-Glucuronolactone <=> D-Glucarate. D-Glucuronolactone + NAD+ + 2 H2O <=> D-Glucarate + NADH + H+ (R02957, EC 1.2.1.3). Catalysed by aldehyde dehydrogenase (NAD+): FXF46_02350.
2,5-Dioxopentanoate <=> 2-Oxoglutarate. 2,5-Dioxopentanoate + NADP+ + H2O <=> 2-Oxoglutarate + NADPH + H+ (R00264, EC 1.2.1.26, 1.2.1.3). Catalysed by aldehyde dehydrogenase (NAD+): FXF46_02350; 2,5-dioxopentanoate dehydrogenase: FXF46_11415.
3-Dehydro-L-gulonate => 3-Dehydro-L-gulonate 6-phosphate. 3-Dehydro-L-gulonate + ATP <=> 3-Dehydro-L-gulonate 6-phosphate + ADP (R07127, EC 2.7.1.53). Catalysed by L-xylulokinase: FXF46_10925.

Modules complete in this genome:
UDP-GlcA/GalA biosynthesis, UDP-Glc => UDP-GlcA => UDP-GalA (M00999)
